Organism: Rhodococcus spongiicola. Proteins placed by automatic annotation (unreviewed entries).

Sub-pathway: 2-amino-4-hydroxy-6-hydroxymethyl-7,8-dihydropteridine diphosphate from 7,8-dihydroneopterin triphosphate
Step 3 of 4: dihydroneopterin aldolase (EC 4.1.2.25); 7,8-dihydroneopterin oxygenase (EC 1.13.11.81). Genes: folB (EF834_04480, A0A3S3AF54)
  7,8-dihydroneopterin = 6-hydroxymethyl-7,8-dihydropterin + glycolaldehyde [RHEA:10540]
  7,8-dihydroneopterin + O2 = 7,8-dihydroxanthopterin + glycolaldehyde + formate + H(+) [RHEA:45332]
Step 4 of 4: 2-amino-4-hydroxy-6-hydroxymethyldihydropteridine diphosphokinase (EC 2.7.6.3). Genes: folK (EF834_04475, A0A3S3ZRJ5)
  6-hydroxymethyl-7,8-dihydropterin + ATP = (7,8-dihydropterin-6-yl)methyl diphosphate + AMP + H(+) [RHEA:11412]

Sub-pathway: 5,6,7,8-tetrahydrofolate from 7,8-dihydrofolate
Step 1 of 1: dihydrofolate reductase (EC 1.5.1.3). Genes: EF834_02660 (A0A438B5W9)
  (6S)-5,6,7,8-tetrahydrofolate + NADP(+) = 7,8-dihydrofolate + NADPH + H(+) [RHEA:15009]

Not placed at a step:
Other members. Genes: folP (EF834_01205, A0A3S3B9B0)

Pathway: tetrahydrofolate biosynthesis (cofactor biosynthesis) in Rhodococcus spongiicola.
